Organism: Malaciobacter halophilus. Proteins placed by automatic annotation (unreviewed entries).

Sub-pathway: UDP-N-acetyl-alpha-D-glucosamine from N-acetyl-alpha-D-glucosamine 1-phosphate
Step 1 of 1: UDP-N-acetylglucosamine diphosphorylase (EC 2.7.7.23); glucosamine-1-phosphate N-acetyltransferase (EC 2.3.1.157). Genes: glmU (CP960_09035, A0A2N1J1W6)
  N-acetyl-alpha-D-glucosamine 1-phosphate + UTP + H(+) = UDP-N-acetyl-alpha-D-glucosamine + diphosphate [RHEA:13509]
  alpha-D-glucosamine 1-phosphate + acetyl-CoA = N-acetyl-alpha-D-glucosamine 1-phosphate + CoA + H(+) [RHEA:13725]

Pathway: UDP-N-acetyl-alpha-D-glucosamine biosynthesis (nucleotide-sugar biosynthesis) in Malaciobacter halophilus.
